Methane metabolism - Vogesella sp. XCS3
KEGG pathway vox00680
Organism: Vogesella sp. XCS3 (Prokaryotes > Bacteria > Betaproteobacteria > Vogesella)
The steps and any description are KEGG's general ones. This genome's genes are matched to them by orthology.
Only part of this genome's gene assignments is listed here.
Class: Metabolism > Energy metabolism

Methane is metabolized principally by methanotrophs and methanogens in the global carbon cycle. Methanotrophs consume methane as the only source of carbon, while methanogens produce methane as a metabolic byproduct. Methylotrophs, which are microorganisms that can obtain energy for growth by oxidizing one-carbon compounds, such as methanol and methane, are situated between methanotrophs and methanogens. Methanogens can obtain energy for growth by converting a limited number of substrates to methane under anaerobic conditions. Three types of methanogenic pathways are known: CO2 to methane, methanol to methane, and acetate to methane. Methanogens use 2-mercaptoethanesulfonate (CoM; coenzyme M) as the terminal methyl carrier in methanogenesis and have four enzymes for CoM biosynthesis. Coenzyme B-Coenzyme M heterodisulfide reductase (Hdr), requiring for the final reaction steps of methanogenic pathway, is divided into two types: cytoplasmic HdrABC in most methanogens and membrane-bound HdrED in Methanosarcina species. In methanotrophs and methyltrophs methane is oxidized to form formaldehyde, which is at the diverging point for further oxidation to CO2 for energy source and assimilation for biosynthesis. There are three pathways that convert formaldehyde to C2 or C3 compounds: serine pathway, ribulose monophosphate pathway, and xylulose monophosphate pathway. The first two pathways are found in prokaryotes and the third is found in yeast. As a special case of methylotrophs, various amines can be used as carbon sources in trimethylamine metabolism.

## Serine biosynthesis, glycerate-3P => serine (module M00020, partly present)
1. 3-Phospho-D-glycerate => 3-Phosphonooxypyruvate. Reaction R01513.
2. 3-Phosphonooxypyruvate => O-Phospho-L-serine. O-Phospho-L-serine + 2-Oxoglutarate <=> 3-Phosphonooxypyruvate + L-Glutamate (R04173, EC 2.6.1.52). Catalysed by phosphoserine aminotransferase: serC (LCH97_05245).
3. O-Phospho-L-serine => L-Serine. O-Phospho-L-serine + H2O <=> L-Serine + Orthophosphate (R00582, EC 3.1.3.3). Catalysed by phosphoserine phosphatase: serB (LCH97_17495).

## Further reactions
* Glycine => L-Serine. 5,10-Methylenetetrahydrofolate + Glycine + H2O <=> Tetrahydrofolate + L-Serine (R00945, EC 2.1.2.1). Catalysed by glycine hydroxymethyltransferase: LCH97_01995.
* 2-Phospho-D-glycerate <=> Phosphoenolpyruvate. 2-Phospho-D-glycerate <=> Phosphoenolpyruvate + H2O (R00658, EC 4.2.1.11). Catalysed by enolase 1/2/3: eno (LCH97_08200).
* Phosphoenolpyruvate => Oxaloacetate. Orthophosphate + Oxaloacetate <=> H2O + Phosphoenolpyruvate + CO2 (R00345, EC 4.1.1.31). Catalysed by phosphoenolpyruvate carboxylase: ppc (LCH97_13645).
* Acetate <=> Acetyl phosphate. ATP + Acetate <=> ADP + Acetyl phosphate (R00315, EC 2.7.2.1). Catalysed by acetate kinase: LCH97_09030.
* Acetyl phosphate <=> Acetyl-CoA. Acetyl-CoA + Orthophosphate <=> CoA + Acetyl phosphate (R00230, EC 2.3.1.8). Catalysed by phosphate acetyltransferase: LCH97_09025; phosphate acetyltransferase: pta (LCH97_02405).
* Acetate <=> Acetyl-CoA. ATP + Acetate + CoA <=> AMP + Diphosphate + Acetyl-CoA (R00235, EC 6.2.1.1). Catalysed by acetyl-CoA synthetase: acs (LCH97_05905).
* Glycerone phosphate <=> D-Fructose 1,6-bisphosphate. D-Fructose 1,6-bisphosphate <=> Glycerone phosphate + D-Glyceraldehyde 3-phosphate (R01068, EC 4.1.2.13). Catalysed by fructose-bisphosphate aldolase, class II: fba (LCH97_13410).
* L-Serine => 5,10-Methylenetetrahydromethanopterin. L-Serine + 5,6,7,8-Tetrahydromethanopterin <=> 5,10-Methylenetetrahydromethanopterin + Glycine + H2O (R09099, EC 2.1.2.1). Catalysed by glycine hydroxymethyltransferase: LCH97_01995.
* 2-Phospho-D-glycerate <=> 3-Phospho-D-glycerate (R01518, EC 5.4.2.12). Catalysed by 2,3-bisphosphoglycerate-independent phosphoglycerate mutase: gpmI (LCH97_08665).
* Formate => CO2. Formate + NAD+ <=> H+ + CO2 + NADH (R00519, EC 1.17.1.9). Catalysed by formate dehydrogenase major subunit: fdnG (LCH97_05030); formate dehydrogenase iron-sulfur subunit: fdxH (LCH97_05035).
* Pyruvate => Phosphoenolpyruvate. ATP + Pyruvate + H2O <=> AMP + Phosphoenolpyruvate + Orthophosphate (R00199, EC 2.7.9.2). Catalysed by pyruvate, water dikinase: ppsA (LCH97_17295).
* S-(Hydroxymethyl)glutathione => S-Formylglutathione. S-(Hydroxymethyl)glutathione + NAD+ <=> S-Formylglutathione + NADH + H+ (R06983, EC 1.1.1.284). Catalysed by S-(hydroxymethyl)glutathione dehydrogenase / alcohol dehydrogenase: LCH97_11500.
* S-Formylglutathione => Formate. S-Formylglutathione + H2O <=> Formate + Glutathione (R00527, EC 3.1.2.12). Catalysed by S-formylglutathione hydrolase: fghA (LCH97_11495).
